Sulfate assimilation in Scytalidium lignicola

Class: Sulfur metabolism. Proteins placed by automatic annotation (unreviewed entries).

Member: adenylyl-sulfate kinase (EC 2.7.1.25). Genes: B7463_g11803 (A0A3E2GU07)
  adenosine 5'-phosphosulfate + ATP = 3'-phosphoadenylyl sulfate + ADP + H(+) [RHEA:24152]
